Pathway: Nucleotide excision repair - Mercenaria mercenaria (northern quahog)
KEGG pathway mmer03420
Organism: Mercenaria mercenaria (northern quahog) (Eukaryotes > Animals > other Protostomes > Mollusks)
The steps and any description are KEGG's general ones. This genome's genes are matched to them by orthology.
Class: Genetic Information Processing > Replication and repair

[Genes]
123565821: cyclin-dependent kinase 7-like [K02202; EC 2.7.11.22, 2.7.11.23]
123559649: DNA polymerase epsilon catalytic subunit A-like [K02324; EC 2.7.7.7]
123526825: DNA polymerase epsilon subunit 2-like [K02325; EC 2.7.7.7]
128550287: DNA polymerase epsilon subunit 2-like [K02325; EC 2.7.7.7]
123548686: DNA polymerase epsilon subunit 3-like [K02326; EC 2.7.7.7]
123535687: DNA polymerase delta catalytic subunit-like [K02327; EC 2.7.7.7]
123565060: DNA polymerase delta subunit 2-like [K02328]
123554921: DNA-directed RNA polymerase II subunit RPB1-like [K03006; EC 2.7.7.6]
123533939: DNA-directed RNA polymerase II subunit RPB11-a-like [K03008]
123546580: DNA-directed RNA polymerase II subunit RPB2 isoform X1 [K03010; EC 2.7.7.6]
123549086: DNA-directed RNA polymerase II subunit RPB3-like [K03011]
128557687: DNA-directed RNA polymerase II subunit RPB3-like [K03011]
123527558: DNA-directed RNA polymerase II subunit RPB4-like [K03012]
123524342: DNA-directed RNA polymerases I, II, and III subunit RPABC1 [K03013]
123551828: DNA-directed RNA polymerases I, II, and III subunit RPABC2-like [K03014]
123559527: DNA-directed RNA polymerase II subunit RPB7 [K03015]
123559369: DNA-directed RNA polymerases I, II, and III subunit RPABC3-like [K03016]
123529325: DNA-directed RNA polymerase II subunit RPB9-like [K03017]
123537332: general transcription factor IIH subunit 1-like [K03141]
123526536: general transcription factor IIH subunit 2-like [K03142]
123534338: general transcription factor IIH subunit 3-like [K03143]
123552310: general transcription factor IIH subunit 4-like [K03144]
123553759: DNA polymerase delta subunit 3-like [K03504]
123533661: DNA polymerase delta subunit 4-like [K03505]
123564590: DNA polymerase epsilon subunit 4-like [K03506; EC 2.7.7.7]
123557832: E3 ubiquitin-protein ligase RBX1 [K03868; EC 2.3.2.32]
123563210: proliferating cell nuclear antigen-like [K04802]
123533617: cyclin-H-like [K06634]
123533998: replication protein A 70 kDa DNA-binding subunit-like [K07466]
123527685: DNA damage-binding protein 2-like [K10140]
123524027: DNA excision repair protein ERCC-8-like [K10570]
123554074: cullin-4A-like [K10609]
123537643: DNA damage-binding protein 1-like [K10610]
123525559: replication protein A 32 kDa subunit-B-like [K10739]
123531594: uncharacterized protein LOC123531594 [K10740]
123563673: DNA ligase 1-like [K10747; EC 6.5.1.1, 6.5.1.6, 6.5.1.7]
123533755: LOW QUALITY PROTEIN: replication factor C subunit 2-like [K10755]
123554189: replication factor C subunit 4-like [K10755]
123534327: replication factor C subunit 5-like [K10756]
123556830: replication factor C subunit 3-like isoform X1 [K10756]
123529916: DNA repair protein complementing XP-C cells-like [K10838]
123524017: UV excision repair protein RAD23 homolog B-like isoform X1 [K10839]
123563732: DNA excision repair protein ERCC-6-like [K10841]
128557058: CDK-activating kinase assembly factor MAT1-like [K10842]
123531569: general transcription and DNA repair factor IIH helicase subunit XPB-like [K10843; EC 5.6.2.4]
123523782: general transcription and DNA repair factor IIH helicase subunit XPD-like isoform X1 [K10844; EC 5.6.2.3]
123553760: LOW QUALITY PROTEIN: DNA excision repair protein ERCC-5-like [K10846]
123566470: DNA repair protein complementing XP-A cells homolog [K10847]
123525037: DNA repair endonuclease XPF-like isoform X1 [K10848; EC 3.1.-.-]
123566531: DNA-directed RNA polymerase II subunit GRINL1A-like [K21987]
